# Cell wall organisation > pectin > rhamnogalacturonan I > modification and degradation > rhamnogalacturonan-I galactose oxidase (RUBY)

Organism: Pisum sativum
Source: MapMan bin assignment (PLAZA 5.0)

Genes assigned to this bin (3):
- Psat6g145920
- Psat0s1559g0040
- Psat6g004760

Identifier: 21.3.2.2.1
Parent bin: Cell wall organisation > pectin > rhamnogalacturonan I > modification and degradation
